Organism: Exophiala dermatitidis NIH/UT8656. Proteins placed by automatic annotation (unreviewed entries).

Sub-pathway: (R,R)-butane-2,3-diol from pyruvate
Step 2 of 3: acetolactate decarboxylase (EC 4.1.1.5). Genes: HMPREF1120_02677 (H6BQ63)
  (2S)-2-acetolactate + H(+) = (R)-acetoin + CO2 [RHEA:21580]

Pathway: (R,R)-butane-2,3-diol biosynthesis (polyol metabolism) in Exophiala dermatitidis NIH/UT8656.
